MapMan bin: Lipid metabolism > fatty acid biosynthesis > plastidial fatty acid synthase (ptFAS) system > ketoacyl-ACP synthase (ptKAS) activities > ketoacyl-ACP synthase I
Species: Spirodela polyrhiza
Database: MapMan bin assignment (PLAZA 5.0)
Identifier: 5.1.4.2.1
Parent bin: Lipid metabolism > fatty acid biosynthesis > plastidial fatty acid synthase (ptFAS) system > ketoacyl-ACP synthase (ptKAS) activities

Genes assigned to this bin (1):
- Spipo7G0061000
